Organism: Nocardioides cavernaquae. Proteins placed by automatic annotation (unreviewed entries).

Sub-pathway: 2-oxobutanoate from L-threonine
Step 1 of 1: threonine ammonia-lyase (EC 4.3.1.19). Genes: D4739_02955 (A0A3A5H5Z5)
  L-threonine = 2-oxobutanoate + NH4(+) [RHEA:22108]

Sub-pathway: 2-oxobutanoate from pyruvate
Step 1 of 3: (R)-citramalate synthase (EC 2.3.3.21). Genes: D4739_01335 (A0A3A5H2I8)
  pyruvate + acetyl-CoA + H2O = (3R)-citramalate + CoA + H(+) [RHEA:19045]

Sub-pathway: L-isoleucine from 2-oxobutanoate
Step 1 of 4: acetolactate synthase (EC 2.2.1.6). Genes: D4739_01420 (A0A3A5H2K3), D4739_01425 (A0A3A5HAF1)
  2 pyruvate + H(+) = (2S)-2-acetolactate + CO2 [RHEA:25249]
Step 2 of 4: ketol-acid reductoisomerase (NADP(+)) (EC 1.1.1.86); ketol-acid reductoisomerase [NAD(P)(+)] (EC 1.1.1.383). Genes: ilvC (D4739_01415, A0A3A5H2Y2)
  (2R)-2,3-dihydroxy-3-methylbutanoate + NADP(+) = (2S)-2-acetolactate + NADPH + H(+) [RHEA:22068]
  (2R,3R)-2,3-dihydroxy-3-methylpentanoate + NADP(+) = (S)-2-ethyl-2-hydroxy-3-oxobutanoate + NADPH + H(+) [RHEA:13493]
Step 3 of 4: dihydroxy-acid dehydratase (EC 4.2.1.9). Genes: ilvD (D4739_01460, A0A3A5H550)
  (2R)-2,3-dihydroxy-3-methylbutanoate = 3-methyl-2-oxobutanoate + H2O [RHEA:24809]
  (2R,3R)-2,3-dihydroxy-3-methylpentanoate = (S)-3-methyl-2-oxopentanoate + H2O [RHEA:27694]
Step 4 of 4: branched-chain-amino-acid transaminase (EC 2.6.1.42). Genes: D4739_01350 (A0A3A5H2J5)
  L-leucine + 2-oxoglutarate = 4-methyl-2-oxopentanoate + L-glutamate [RHEA:18321]
  L-valine + 2-oxoglutarate = 3-methyl-2-oxobutanoate + L-glutamate [RHEA:24813]
  L-isoleucine + 2-oxoglutarate = (S)-3-methyl-2-oxopentanoate + L-glutamate [RHEA:24801]

Pathway: L-isoleucine biosynthesis (amino-acid biosynthesis) in Nocardioides cavernaquae.
